# Multi-process regulation > phosphatidylinositol and inositol phosphate system > degradation > 5-phosphatase activities > type-I inositol-polyphosphate 5-phosphatase

Organism: Brassica napus
Source: MapMan bin assignment (PLAZA 5.0)

Genes assigned to this bin (38):
- A01p10030
- A02p17250
- A02p32500
- A02p43680
- A03p02030
- A03p20660
- A03p28730
- A03p50960
- A04p24660
- A04p28580
- A05p08500
- A05p24010
- A06p31910
- A07p30620
- A07p37860
- A08p36450
- A09p55040
- A10p04190
- C01p11830
- C02p02120
- C02p28890
- C02p50030
- C02p63810
- C03p02380
- C03p24280
- C03p34750
- C03p61040
- C04p10590
- C04p61560
- C04p65910
- C05p03820
- C05p37670
- C06p35420
- C06p35440
- C06p45760
- C07p49370
- C08p01900
- C08p37930

Identifier: 27.5.2.4.1
Parent bin: Multi-process regulation > phosphatidylinositol and inositol phosphate system > degradation > 5-phosphatase activities
